Pinene, camphor and geraniol degradation - Thauera aminoaromatica
KEGG pathway tmz00907
Organism: Thauera aminoaromatica (Prokaryotes > Bacteria > Betaproteobacteria > Thauera)
Derived from the reference map by orthology, which does not show that the pathway is active here.
Class: Metabolism > Metabolism of terpenoids and polyketides

Reactions:
* 3-Hydroxy-3-(4-methylpent-3-en-1-yl)glutaryl-CoA => 7-Methyl-3-oxo-6-octenoyl-CoA. 3-Hydroxy-3-(4-methylpent-3-en-1-yl)glutaryl-CoA <=> 7-Methyl-3-oxo-6-octenoyl-CoA + Acetate (R08090, EC 4.1.3.4). Catalysed by hydroxymethylglutaryl-CoA lyase: Tmz1t_0753.
* 7-Methyl-3-oxo-6-octenoyl-CoA => 5-Methylhex-4-enoyl-CoA. 7-Methyl-3-oxo-6-octenoyl-CoA + CoA <=> 5-Methylhex-4-enoyl-CoA + Acetyl-CoA (R08091, EC 2.3.1.16). Catalysed by acetyl-CoA acyltransferase: Tmz1t_0409, Tmz1t_0810.
* (2E)-5-Methylhexa-2,4-dienoyl-CoA => 3-Hydroxy-5-methylhex-4-enoyl-CoA. (2E)-5-Methylhexa-2,4-dienoyl-CoA + H2O <=> 3-Hydroxy-5-methylhex-4-enoyl-CoA (R08093, EC 4.2.1.17). Catalysed by enoyl-CoA hydratase: Tmz1t_0876; 3-hydroxyacyl-CoA dehydrogenase / enoyl-CoA hydratase / 3-hydroxybutyryl-CoA epimerase: Tmz1t_0807.
* 3-Hydroxy-5-methylhex-4-enoyl-CoA => 5-Methyl-3-oxo-4-hexenoyl-CoA. 3-Hydroxy-5-methylhex-4-enoyl-CoA + NAD+ <=> 5-Methyl-3-oxo-4-hexenoyl-CoA + NADH + H+ (R08094, EC 1.1.1.35). Catalysed by 3-hydroxyacyl-CoA dehydrogenase / enoyl-CoA hydratase / 3-hydroxybutyryl-CoA epimerase: Tmz1t_0807.
* 5-Methyl-3-oxo-4-hexenoyl-CoA => 3-Methylcrotonyl-CoA. 5-Methyl-3-oxo-4-hexenoyl-CoA + CoA <=> 3-Methylcrotonyl-CoA + Acetyl-CoA (R08095, EC 2.3.1.16). Catalysed by acetyl-CoA acyltransferase: Tmz1t_0409, Tmz1t_0810.
* cis-2-Methyl-5-isopropylhexa-2,5-dienoyl-CoA => 3-Hydroxy-2,6-dimethyl-5-methylene-heptanoyl-CoA. cis-2-Methyl-5-isopropylhexa-2,5-dienoyl-CoA + H2O <=> 3-Hydroxy-2,6-dimethyl-5-methylene-heptanoyl-CoA (R06411, EC 4.2.1.17). Catalysed by enoyl-CoA hydratase: Tmz1t_0876; 3-hydroxyacyl-CoA dehydrogenase / enoyl-CoA hydratase / 3-hydroxybutyryl-CoA epimerase: Tmz1t_0807.
* trans-2-Methyl-5-isopropylhexa-2,5-dienoyl-CoA => 3-Hydroxy-2,6-dimethyl-5-methylene-heptanoyl-CoA. trans-2-Methyl-5-isopropylhexa-2,5-dienoyl-CoA + H2O <=> 3-Hydroxy-2,6-dimethyl-5-methylene-heptanoyl-CoA (R06412, EC 4.2.1.17). Catalysed by enoyl-CoA hydratase: Tmz1t_0876; 3-hydroxyacyl-CoA dehydrogenase / enoyl-CoA hydratase / 3-hydroxybutyryl-CoA epimerase: Tmz1t_0807.
